S-adenosyl-L-methionine biosynthesis in Rhodobacter xanthinilyticus

Class: Amino-acid biosynthesis. Proteins placed by automatic annotation (unreviewed entries).

Sub-pathway: S-adenosyl-L-methionine from L-methionine
Step 1 of 1: methionine adenosyltransferase (EC 2.5.1.6). Genes: metK (LPB142_12395, A0A1D9MDZ2)
  L-methionine + ATP + H2O = S-adenosyl-L-methionine + phosphate + diphosphate [RHEA:21080]
